# Ribosome biogenesis in eukaryotes - Methylomarinum roseum
KEGG pathway mech03008
Organism: Methylomarinum roseum (Prokaryotes > Bacteria > other Gammaproteobacteria > Methylomarinum)
Genes are placed on KEGG's reference pathway by orthology. The organism may not use every step.
Class: Genetic Information Processing > Translation

Ribosomes are the cellular factories responsible for making proteins. In eukaryotes, ribosome biogenesis involves the production and correct assembly of four rRNAs and about 80 ribosomal proteins. It requires hundreds of factors not present in the mature particle. In the absence of these proteins, ribosome biogenesis is stalled and cell growth is terminated even under optimal growth conditions. The primary pre-rRNA transcript is assembled into the 90S pre-ribosome, which contains both 40S and 60S assembly factors. Within this complex, the pre-rRNA is cleaved. pre-60S ribosomes are subjected to several sequential processing steps in the nucleoplasm involving numerous assembly intermediates before it is exported to the cytoplasm and matured into the 60S ribosomal subunit. The pre-40S ribosome is matured to the small ribosomal subunit in the cytoplasm by cleavage.

Genes:
* rnc (Q9L42_016550): (GenBank) ribonuclease III [K03685; EC 3.1.26.3]
* orn (Q9L42_011885): (GenBank) oligoribonuclease [K13288; EC 3.1.-.-]
